# Ascorbate and aldarate metabolism - Cinclus cinclus (white-throated dipper)
KEGG pathway ccic00053
Organism: Cinclus cinclus (white-throated dipper) (Eukaryotes > Animals > Birds > Passeriformes)
Derived from the reference map by orthology, which does not show that the pathway is active here.
Only part of this genome's gene assignments is listed here.
Class: Metabolism > Carbohydrate metabolism

Ascorbate biosynthesis, animals, glucose-1P => ascorbate (module M00129, complete in this genome)
1) D-Glucose 1-phosphate => UDP-glucose. UTP + D-Glucose 1-phosphate <=> Diphosphate + UDP-glucose (R00289, EC 2.7.7.9). Catalysed by UTP--glucose-1-phosphate uridylyltransferase: UGP2 (134042780).
2) UDP-glucose => UDP-glucuronate. UDP-glucose + H2O + 2 NAD+ <=> UDP-glucuronate + 2 NADH + 2 H+ (R00286, EC 1.1.1.22). Catalysed by UDPglucose 6-dehydrogenase: UGDH (134044305).
3) UDP-glucuronate <=> beta-D-Glucuronoside. UDP-glucuronate + ROH <=> UDP + beta-D-Glucuronoside (R01383, EC 2.4.1.17). Catalysed by glucuronosyltransferase: 134044512, 134052282, 134052283, 134052285, 134052286, 134052287, 134052288, 134052289, 134052348.
4) beta-D-Glucuronoside => D-Glucuronate. H2O + beta-D-Glucuronoside <=> D-Glucuronate + Alcohol (R01478, EC 3.2.1.31). Catalysed by beta-glucuronidase: GUSB (134052450); klotho: KL (134057713).
5) D-Glucuronate <=> L-Gulonate. L-Gulonate + NADP+ <=> D-Glucuronate + NADPH + H+ (R01481, EC 1.1.1.2). Catalysed by alcohol dehydrogenase (NADP+): AKR1A1 (134046917).
6) L-Gulonate <=> L-Gulono-1,4-lactone. L-Gulono-1,4-lactone + H2O <=> L-Gulonate (R02933, EC 3.1.1.17). Catalysed by gluconolactonase: 134057965, 134057966.
7) L-Gulono-1,4-lactone => Ascorbate. L-Gulono-1,4-lactone + Oxygen <=> L-xylo-Hexulonolactone + Hydrogen peroxide (R03184, EC 1.1.3.8). Catalysed by L-gulonolactone oxidase: 134042829. Then: Ascorbate <=> L-xylo-Hexulonolactone (R00647). Non-enzymatic. Alternatively: L-Gulono-1,4-lactone + Oxygen <=> Ascorbate + Hydrogen peroxide (R10053, EC 1.1.3.8). Catalysed by L-gulonolactone oxidase: 134042829.

Further reactions
myo-Inositol => D-Glucuronate. myo-Inositol + Oxygen <=> D-Glucuronate + H2O (R01184, EC 1.13.99.1). Catalysed by inositol oxygenase: MIOX (134043840).
UDP-glucuronate => D-Glucuronate. UDP-glucuronate + H2O <=> UDP + D-Glucuronate (R08615, EC 2.4.1.17). Catalysed by glucuronosyltransferase: 134044512, 134052282, 134052283, 134052285, 134052286, 134052287, 134052288, 134052289, 134052348.
D-Glucuronolactone <=> D-Glucarate. D-Glucuronolactone + NAD+ + 2 H2O <=> D-Glucarate + NADH + H+ (R02957, EC 1.2.1.3). Catalysed by aldehyde dehydrogenase (NAD+): ALDH2 (134051139), 134052421, 134052422, ALDH16A1 (134056081); aldehyde dehydrogenase family 9 member A1: ALDH9A1 (134046691); aldehyde dehydrogenase family 7 member A1: ALDH7A1 (134056343).
2,5-Dioxopentanoate <=> 2-Oxoglutarate. 2,5-Dioxopentanoate + NADP+ + H2O <=> 2-Oxoglutarate + NADPH + H+ (R00264, EC 1.2.1.3). Catalysed by aldehyde dehydrogenase (NAD+): ALDH2, 134052421, 134052422, ALDH16A1.

Modules complete in this genome
Ascorbate biosynthesis, animals, glucose-1P => ascorbate (M00129)
